# Fluorobenzoate degradation - Paenibacillus aurantius
KEGG pathway paun00364
Organism: Paenibacillus aurantius (Prokaryotes > Bacteria > Bacilli > Paenibacillus)
Derived from the reference map by orthology, which does not show that the pathway is active here.
Class: Metabolism > Xenobiotics biodegradation and metabolism

[Reactions]
5-Fluoromuconolactone => 2-Maleylacetate. 5-Fluoromuconolactone + H2O <=> 2-Maleylacetate + Hydrofluoric acid (R08120, EC 3.1.1.45). Catalysed by carboxymethylenebutenolidase: MJA45_23725.
4-Fluoromuconolactone => 2-Maleylacetate. 4-Fluoromuconolactone + H2O <=> 2-Maleylacetate + Hydrofluoric acid (R08121, EC 3.1.1.45). Catalysed by carboxymethylenebutenolidase: MJA45_23725.
